# Non-homologous end-joining - Mycobacterium canettii CIPT 140070017
KEGG pathway mcz03450
Organism: Mycobacterium canettii CIPT 140070017 (Prokaryotes > Bacteria > Actinomycetota > Mycobacterium)
Projected from a reference pathway through KEGG orthologs, so not all of it need apply to this organism.
Class: Genetic Information Processing > Replication and repair

Genes:
* BN45_20238: Conserved protein of unknown function [K10979]
* BN45_20239: Putative ATP dependent DNA ligase (ATP dependent polydeoxyribonucleotide synthase) (thermostable DNA ligase) (ATP dependent polynucleotide ligase) (SEALase) (DNA repair enzyme) (DNA joinase) [K01971; EC 6.5.1.1]
